A KEGG organism pathway
Organism: Mycoplasmoides fastidiosum (Prokaryotes > Bacteria > Mycoplasmatota > Mycoplasmoides)
Derived from the reference map by orthology, which does not show that the pathway is active here.

[Reactions]
  L-Selenomethionine => Selenomethionyl-tRNA(Met). ATP + L-Selenomethionine + tRNA(Met) <=> AMP + Diphosphate + Selenomethionyl-tRNA(Met) (R04773, EC 6.1.1.10). Catalysed by methionyl-tRNA synthetase: metG (NPA10_01600).
  Selenite => Hydrogen selenide. Hydrogen selenide + 3 NADP+ + 3 H2O <=> Selenite + 3 NADPH + 5 H+ (R03596, EC 1.8.1.9). Catalysed by thioredoxin reductase (NADPH): NPA10_01280.
  Methylselenic acid => Methaneselenol. 2 NADPH + 2 H+ + Methylselenic acid <=> 2 NADP+ + 2 H2O + Methaneselenol (R09372, EC 1.8.1.9). Catalysed by thioredoxin reductase (NADPH): NPA10_01280.

The pathway described above: Selenocompound metabolism - Mycoplasmoides fastidiosum
KEGG pathway mfd00450
Class: Metabolism > Metabolism of other amino acids
